Glycolysis / Gluconeogenesis - Nonomuraea coxensis
KEGG pathway ncx00010
Organism: Nonomuraea coxensis (Prokaryotes > Bacteria > Actinomycetota > Nonomuraea)
Derived from the reference map by orthology, which does not show that the pathway is active here.
Class: Metabolism > Carbohydrate metabolism

Glycolysis is the process of converting glucose into pyruvate and generating small amounts of ATP (energy) and NADH (reducing power). It is a central pathway that produces important precursor metabolites: six-carbon compounds of glucose-6P and fructose-6P and three-carbon compounds of glycerone-P, glyceraldehyde-3P, glycerate-3P, phosphoenolpyruvate, and pyruvate. Acetyl-CoA, another important precursor metabolite, is produced by oxidative decarboxylation of pyruvate. When the enzyme genes of this pathway are examined in completely sequenced genomes, the reaction steps of three-carbon compounds from glycerone-P to pyruvate form a conserved core module, which is found in almost all organisms and which sometimes contains operon structures in bacterial genomes. Gluconeogenesis is a synthesis pathway of glucose from noncarbohydrate precursors. It is essentially a reversal of glycolysis with minor variations of alternative paths.

Glycolysis (Embden-Meyerhof pathway), glucose => pyruvate (module M00001, complete in this genome):
1) alpha-D-Glucose => alpha-D-Glucose 6-phosphate. ATP + alpha-D-Glucose <=> ADP + alpha-D-Glucose 6-phosphate (R01786, EC 2.7.1.2). Catalysed by glucokinase: glk (Nocox_24845); glucokinase: glkA1 (Nocox_04940), glkA2 (Nocox_14800), glkA3 (Nocox_30930), nanK (Nocox_37260). Alternatively: Polyphosphate + alpha-D-Glucose <=> Polyphosphate + alpha-D-Glucose 6-phosphate (R02189, EC 2.7.1.63). Catalysed by polyphosphate glucokinase: ppgK (Nocox_30725).
2) alpha-D-Glucose 6-phosphate <=> D-Fructose 6-phosphate (R13199, EC 5.3.1.9). Catalysed by glucose-6-phosphate isomerase: pgi (Nocox_18265), Nocox_26885; glucose/mannose-6-phosphate isomerase: Nocox_06050.
3) D-Fructose 6-phosphate => D-Fructose 1,6-bisphosphate. ATP + D-Fructose 6-phosphate <=> ADP + D-Fructose 1,6-bisphosphate (R00756, EC 2.7.1.11). Catalysed by ATP-dependent phosphofructokinase / diphosphate-dependent phosphofructokinase: pfkA1 (Nocox_14870).
4) D-Fructose 1,6-bisphosphate <=> Glycerone phosphate + D-Glyceraldehyde 3-phosphate (R01068, EC 4.1.2.13). Catalysed by fructose-bisphosphate aldolase, class II: fba1 (Nocox_01290), fba2 (Nocox_04595).
5) Glycerone phosphate <=> D-Glyceraldehyde 3-phosphate. D-Glyceraldehyde 3-phosphate <=> Glycerone phosphate (R01015, EC 5.3.1.1). Catalysed by triosephosphate isomerase (TIM): tpiA (Nocox_26950).
6) D-Glyceraldehyde 3-phosphate <=> 3-Phospho-D-glyceroyl phosphate. D-Glyceraldehyde 3-phosphate + Orthophosphate + NAD+ <=> 3-Phospho-D-glyceroyl phosphate + NADH + H+ (R01061, EC 1.2.1.12). Catalysed by glyceraldehyde 3-phosphate dehydrogenase (phosphorylating): gap (Nocox_13165), gapA (Nocox_26960).
7) 3-Phospho-D-glyceroyl phosphate <=> 3-Phospho-D-glycerate. ATP + 3-Phospho-D-glycerate <=> ADP + 3-Phospho-D-glyceroyl phosphate (R01512, EC 2.7.2.3). Catalysed by phosphoglycerate kinase: pgk (Nocox_26955).
8) 3-Phospho-D-glycerate <=> 2-Phospho-D-glycerate. 2-Phospho-D-glycerate <=> 3-Phospho-D-glycerate (R01518, EC 5.4.2.11). Catalysed by 2,3-bisphosphoglycerate-dependent phosphoglycerate mutase: gpmA2 (Nocox_03710).
9) 2-Phospho-D-glycerate <=> Phosphoenolpyruvate. 2-Phospho-D-glycerate <=> Phosphoenolpyruvate + H2O (R00658, EC 4.2.1.11). Catalysed by enolase 1/2/3: eno1 (Nocox_37440), eno2 (Nocox_41790).
10) Phosphoenolpyruvate => Pyruvate. ATP + Pyruvate <=> ADP + Phosphoenolpyruvate (R00200, EC 2.7.1.40). Catalysed by pyruvate kinase: pyk (Nocox_15725).

Gluconeogenesis, oxaloacetate => fructose-6P (module M00003, complete in this genome):
1) Oxaloacetate => Phosphoenolpyruvate. GTP + Oxaloacetate <=> GDP + Phosphoenolpyruvate + CO2 (R00431, EC 4.1.1.32). Catalysed by phosphoenolpyruvate carboxykinase (GTP): pckG (Nocox_37180). Alternatively: ITP + Oxaloacetate <=> IDP + Phosphoenolpyruvate + CO2 (R00726, EC 4.1.1.32). Catalysed by phosphoenolpyruvate carboxykinase (GTP): pckG.
2) Phosphoenolpyruvate <=> 2-Phospho-D-glycerate. Reaction R00658 (eno1, eno2), as in step 9 of module M00001.
3) 2-Phospho-D-glycerate <=> 3-Phospho-D-glycerate. Reaction R01518 (gpmA2), as in step 8 of module M00001.
4) 3-Phospho-D-glycerate <=> 3-Phospho-D-glyceroyl phosphate. Reaction R01512 (pgk), as in step 7 of module M00001.
5) 3-Phospho-D-glyceroyl phosphate <=> D-Glyceraldehyde 3-phosphate. Reaction R01061 (gap, gapA), as in step 6 of module M00001.
6) D-Glyceraldehyde 3-phosphate <=> Glycerone phosphate. Reaction R01015 (tpiA), as in step 5 of module M00001.
7) Glycerone phosphate + D-Glyceraldehyde 3-phosphate <=> D-Fructose 1,6-bisphosphate. Reaction R01068 (fba1, fba2), as in step 4 of module M00001.
8) D-Fructose 1,6-bisphosphate => D-Fructose 6-phosphate. D-Fructose 1,6-bisphosphate + H2O <=> D-Fructose 6-phosphate + Orthophosphate (R00762, EC 3.1.3.11). Catalysed by fructose-1,6-bisphosphatase II: glpX (Nocox_37025).

Pyruvate oxidation, pyruvate => acetyl-CoA (module M00307, complete in this genome):
1) Pyruvate + Thiamin diphosphate => 2-(alpha-Hydroxyethyl)thiamine diphosphate. Pyruvate + Thiamin diphosphate <=> 2-(alpha-Hydroxyethyl)thiamine diphosphate + CO2 (R00014, EC 1.2.4.1). Catalysed by pyruvate dehydrogenase E1 component: aceE (Nocox_30970).
2) 2-(alpha-Hydroxyethyl)thiamine diphosphate + Enzyme N6-(lipoyl)lysine <=> [Dihydrolipoyllysine-residue acetyltransferase] S-acetyldihydrolipoyllysine + Thiamin diphosphate (R03270, EC 1.2.4.1). Catalysed by pyruvate dehydrogenase E1 component: aceE.
3) [Dihydrolipoyllysine-residue acetyltransferase] S-acetyldihydrolipoyllysine <=> Acetyl-CoA + Enzyme N6-(dihydrolipoyl)lysine. Acetyl-CoA + Enzyme N6-(dihydrolipoyl)lysine <=> CoA + [Dihydrolipoyllysine-residue acetyltransferase] S-acetyldihydrolipoyllysine (R02569, EC 2.3.1.12). Catalysed by pyruvate dehydrogenase E2 component (dihydrolipoyllysine-residue acetyltransferase): pdhC1 (Nocox_22630).
  Alternative to steps 1-3: Pyruvate => Acetyl-CoA. Pyruvate + CoA + NAD+ <=> Acetyl-CoA + CO2 + NADH + H+ (R00209, EC 1.2.1.104). Catalysed by pyruvate dehydrogenase E1 component: aceE; dihydrolipoyl dehydrogenase: pdhD (Nocox_14470), lpdC (Nocox_39505); pyruvate dehydrogenase E2 component (dihydrolipoyllysine-residue acetyltransferase): pdhC1. Alternatively: 2 Reduced ferredoxin + Acetyl-CoA + CO2 + 2 H+ <=> 2 Oxidized ferredoxin + Pyruvate + CoA (R01196, EC 1.2.7.1, 1.2.7.11). Catalysed by pyruvate ferredoxin oxidoreductase alpha subunit: porA (Nocox_21205); pyruvate ferredoxin oxidoreductase beta subunit: porB (Nocox_21200); pyruvate ferredoxin oxidoreductase gamma subunit: padE (Nocox_21210); 2-oxoglutarate/2-oxoacid ferredoxin oxidoreductase subunit alpha: korA1 (Nocox_02435), korA2 (Nocox_38160); 2-oxoglutarate/2-oxoacid ferredoxin oxidoreductase subunit beta: korB1 (Nocox_02430), korB2 (Nocox_38155).
4) Enzyme N6-(dihydrolipoyl)lysine <=> Enzyme N6-(lipoyl)lysine. Enzyme N6-(dihydrolipoyl)lysine + NAD+ <=> Enzyme N6-(lipoyl)lysine + NADH + H+ (R07618, EC 1.8.1.4). Catalysed by dihydrolipoyl dehydrogenase: pdhD, lpdC.

Further reactions:
  alpha-D-Glucose <=> beta-D-Glucose (R01602, EC 5.1.3.3). Catalysed by aldose 1-epimerase: mro (Nocox_10220).
  beta-D-Glucose => beta-D-Glucose 6-phosphate. ATP + beta-D-Glucose <=> ADP + beta-D-Glucose 6-phosphate (R01600, EC 2.7.1.2). Catalysed by glucokinase: glk; glucokinase: glkA1, glkA2, glkA3, nanK.
  beta-D-Glucose => beta-D-Glucose 6-phosphate. Polyphosphate + beta-D-Glucose <=> Polyphosphate + beta-D-Glucose 6-phosphate (R02187, EC 2.7.1.63). Catalysed by polyphosphate glucokinase: ppgK.
  alpha-D-Glucose 6-phosphate <=> beta-D-Glucose 6-phosphate (R02739, EC 5.3.1.9). Catalysed by glucose-6-phosphate isomerase: pgi, Nocox_26885; glucose/mannose-6-phosphate isomerase: Nocox_06050.
  alpha-D-Glucose 6-phosphate <=> beta-D-Fructose 6-phosphate (R02740, EC 5.3.1.9). Catalysed by glucose-6-phosphate isomerase: pgi, Nocox_26885; glucose/mannose-6-phosphate isomerase: Nocox_06050.
  D-Fructose 6-phosphate <=> D-Fructose 1,6-bisphosphate. Diphosphate + D-Fructose 6-phosphate <=> Orthophosphate + D-Fructose 1,6-bisphosphate (R00764, EC 2.7.1.90). Catalysed by ATP-dependent phosphofructokinase / diphosphate-dependent phosphofructokinase: pfkA1.
  Pyruvate <=> Phosphoenolpyruvate. ATP + Pyruvate + H2O <=> AMP + Phosphoenolpyruvate + Orthophosphate (R00199, EC 2.7.9.2). Catalysed by pyruvate, water dikinase: ppsA5 (Nocox_20330).
  Pyruvate <=> Phosphoenolpyruvate. ATP + Pyruvate + Orthophosphate <=> AMP + Phosphoenolpyruvate + Diphosphate (R00206, EC 2.7.9.1). Catalysed by pyruvate, orthophosphate dikinase: ppdK (Nocox_11185).
  Acetate => Acetyl-CoA. ATP + Acetate + CoA <=> AMP + Diphosphate + Acetyl-CoA (R00235, EC 6.2.1.1). Catalysed by acetyl-CoA synthetase: acsA1 (Nocox_01650), acsA3 (Nocox_09255).
  Acetaldehyde <=> Acetate. Acetaldehyde + NAD+ + H2O <=> Acetate + NADH + H+ (R00710, EC 1.2.1.3). Catalysed by aldehyde dehydrogenase (NAD+): aldA1 (Nocox_02980), betB2 (Nocox_11400), ald3 (Nocox_32165), geoB (Nocox_34785).
  Ethanol <=> Acetaldehyde. Ethanol + NAD+ <=> Acetaldehyde + NADH + H+ (R00754, EC 1.1.1.1). Catalysed by S-(hydroxymethyl)glutathione dehydrogenase / alcohol dehydrogenase: Nocox_09470, Nocox_35720; alcohol dehydrogenase, propanol-preferring: adh (Nocox_17400), adhT2 (Nocox_28725).
  D-Glucose 1-phosphate <=> alpha-D-Glucose 6-phosphate (R00959, EC 5.4.2.2). Catalysed by phosphoglucomutase: pgm (Nocox_27650).
  D-Glucose => alpha-D-Glucose 6-phosphate. Protein N(pi)-phospho-L-histidine + D-Glucose <=> Protein histidine + alpha-D-Glucose 6-phosphate (R02738, EC 2.7.1.199). Catalysed by sugar PTS system EIIA component: crr (Nocox_06205).
  Salicin => Salicin 6-phosphate. Protein N(pi)-phospho-L-histidine + Salicin <=> Protein histidine + Salicin 6-phosphate (R04394, EC 2.7.1.-). Catalysed by sugar PTS system EIIA component: crr.
  Salicin 6-phosphate => beta-D-Glucose 6-phosphate. Salicin 6-phosphate + H2O <=> Salicyl alcohol + beta-D-Glucose 6-phosphate (R05134, EC 3.2.1.86). Catalysed by 6-phospho-beta-glucosidase: licH1 (Nocox_19030), licH2 (Nocox_24645).
  Arbutin => Arbutin 6-phosphate. Protein N(pi)-phospho-L-histidine + Arbutin <=> Protein histidine + Arbutin 6-phosphate (R05132, EC 2.7.1.-). Catalysed by sugar PTS system EIIA component: crr.
  Arbutin 6-phosphate => beta-D-Glucose 6-phosphate. Arbutin 6-phosphate + H2O <=> Hydroquinone + beta-D-Glucose 6-phosphate (R05133, EC 3.2.1.86). Catalysed by 6-phospho-beta-glucosidase: licH1, licH2.

Modules complete in this genome:
  Glycolysis, core module involving three-carbon compounds (M00002)
  Gluconeogenesis, oxaloacetate => fructose-6P (M00003)
  Glycolysis (Embden-Meyerhof pathway), glucose => pyruvate (M00001)
  Pyruvate oxidation, pyruvate => acetyl-CoA (M00307)
